TRNA-queuosine biosynthesis in Pseudomonas taeanensis MS-3

Class: tRNA modification. Proteins placed by automatic annotation (unreviewed entries).

Member: preQ1 synthase (EC 1.7.1.13). Genes: queF (TMS3_0123125, A0A0A1YGG5)
  7-aminomethyl-7-carbaguanine + 2 NADP(+) = 7-cyano-7-carbaguanine + 2 NADPH + 3 H(+) [RHEA:13409]
Member: tRNA-guanosine(34) preQ1 transglycosylase (EC 2.4.2.29). Genes: tgt (TMS3_0109825, A0A0A1YIM3)
  7-aminomethyl-7-carbaguanine + guanosine(34) in tRNA = 7-aminomethyl-7-carbaguanosine(34) in tRNA + guanine [RHEA:24104]
Member: S-adenosylmethionine:tRNA ribosyltransferase-isomerase (EC 2.4.99.17). Genes: queA (TMS3_0109820, A0A0A1YL52)
  7-aminomethyl-7-carbaguanosine(34) in tRNA + S-adenosyl-L-methionine = epoxyqueuosine(34) in tRNA + adenine + L-methionine + 2 H(+) [RHEA:32155]
Member: epoxyqueuosine reductase (EC 1.17.99.6). Genes: queG (TMS3_0105920, A0A0A1YQG1)
  epoxyqueuosine(34) in tRNA + AH2 = queuosine(34) in tRNA + A + H2O [RHEA:32159]
